Organism: Mus musculus (translated from human by orthology)
Modification: phosphorylation

Substrates and sites (the sources may list a subunit or partner of the modifying enzyme):
- Adam17: Ser794 [PhosphoSite, REACH; PMID 24338472]
- App: Thr668 [REACH, RLIMS-P, SIGNOR; PMID 28257888]; Thr743 [REACH, RLIMS-P, SIGNOR; PMID 28257888]
- Calu: Ser60 [PhosphoSite]
- Cpap: Ser577 [SIGNOR; PMID 20531387]; Ser583 [SIGNOR; PMID 20531387]
- Fbxw7: Ser98 [SIGNOR; PMID 22399798]
- Npm1: Ser4 [PhosphoSite, REACH, RLIMS-P, Reactome, SIGNOR; PMID 15190079, 20352051, 25590559]
- Plk1: Ser137 [PhosphoSite, REACH, RLIMS-P, Sparser; PMID 19706541, 24887096]
- Snca: Ser129 [HPRD, PhosphoSite, REACH, SIGNOR, Sparser, phosphoELM; PMID 19004816, 19889641, 21050448, 22248692, 22828320, 23677647, 25009465, 25908633, 25915624, 27677932, 28592329, 28648742, 28829427, 30071902, 32192190, 33428941]
- Sncb: Ser117 [SIGNOR; PMID 19889641]
- Tp73: Ser48 [PhosphoSite, REACH, SIGNOR, Sparser; PMID 26625870, 26640387, 29568868]
- Wee1: Ser123 [KEA; PMID 15070733, 16085715]
- Ywhae: Thr208 [PhosphoSite]

Enzyme: Plk2
Protein name: Serine/threonine-protein kinase PLK2